Organism: Brassica oleracea var. oleracea
Source: Boleracea_oleraceaCyc enzyme list, placed on PMN pathways by enzyme name (computationally predicted pathway/genome database)

Reactions in order:
1. uroporphyrinogen-III + 4 H+ => coproporphyrinogen III + 4 CO2 (EC 4.1.1.37)
   enzyme: uroporphyrinogen decarboxylase, encoded by Bo9g174500, Bo8g077620, Bo4g012640, Bo5g127600, Bo7g098730, Bo4g190240
2. coproporphyrinogen III + dioxygen + 2 H+ => protoporphyrinogen IX + 2 CO2 + 2 H2O (EC 1.3.3.3)
   enzyme: coproporphyrinogen III oxidase, encoded by Bo5g003900, Bo8g116050
3. protoporphyrinogen IX + 3 dioxygen => protoporphyrin IX + 3 hydrogen peroxide (EC 1.3.3.4)
   enzyme: protoporphyrinogen oxidase, encoded by Bo9g166070, Bo5g003060
4. protoporphyrin IX + Fe2+ => protoheme + 2 H+ (EC 4.98.1.1; location: periplasm (sensu Gram-negative Bacteria), cytosol)
   enzyme: ferrochelatase, encoded by Bo8g098670, Bo7g095530, Bo9g011150

Genes (13): Bo9g174500, Bo8g077620, Bo4g012640, Bo5g127600, Bo7g098730, Bo4g190240, Bo5g003900, Bo8g116050, Bo9g166070, Bo5g003060, Bo8g098670, Bo7g095530, Bo9g011150

Pathway name: heme b biosynthesis I (aerobic)

Identifier: HEME-BIOSYNTHESIS-II
Pathway class: Heme b Biosynthesis
Part of: superpathay of heme b biosynthesis from glutamate
Linked pathways: heme b -> protoheme + (2E,6E)-farnesyl diphosphate + H2O => ferroheme o + diphosphate; uroporphyrinogen-III -> tetrapyrrole biosynthesis I (from glutamate)
Evidence in the reference record: experimental

Summary (from the reference record of this pathway):
General background: Heme (protoheme, heme b) is an iron-containing prosthetic group found in many essential proteins including cytochromes and heme-containing globins. It is a porphyrin member of the cyclic tetrapyrroles. It is biosynthesized as protoheme, but different derivatives of protoheme can be formed that differ in modifications to the porphyrin ring, including how it is bound to the protein, such as for instance in heme o or heme d. The protoheme biosynthetic pathway shown here for plants is generally found in archae and some bacteria (including ECOLI) [PMID 13680202] [PMID 12177321] [PMID 16093570]. In all these organisms the tetrapyrrole biosynthesis pathway starts with glutamate (see tetrapyrrole biosynthesis I (from glutamate)). Plants biosynthesize heme and compounds derived from heme via glutamate for various biological functions such as photosynthetic and respiratory cytochromes (energy transduction), oxidases (catalase, peroxidase) employed for scavenging reactive oxygen species (ROS), hemoglobin including leghemoglobin (oxygen homeostasis) and cytochrome P450 for the production of specialized (secondary) metabolites [PMID 17416636]. There is a similar pathway for the biosynthesis of heme in E.coli and several other species of bacteria. However, it includes an enzyme, anaerobic coproporphyrinogen III oxidase (EC 1.3.99.22), that can catalyze the transition from coproporphyrinogen III to protoporphyrinogen IX without the need for molecular oxygen. This enzyme is found in many bacteria, but does not appear to be present in archaea or eukarya (the only reference for the enzyme in a eukaryote is in the organism Tetrahymena thermophila, but this finding is based on sequence analysis alone, and has not been verified biochemically) [PMID 12114526]. About the pathway: There are several branchpoints along the way from glutamate to heme that give rise to various other essential, structural related compounds of heme. One branch point at uroporphyrinogen-III leads to biosynthesis of siroheme (see siroheme biosynthesis), a heme-like prosthetic group that is found in only two but indispensable plant enzymes, sulfite and nitrite reductases [PMID 9006913]. A second branch point at protoporphyrin IX leads to biosynthesis of chlorophyll in plants (see 3,8-divinyl-chlorophyllide a biosynthesis I (aerobic, light-dependent)) and bacteriochlorophyll in photosynthetic bacteria. Two enzymes at that branchpoint, i.e. ferrochelatase [PMID 17416636] and Mg-chelatase decide whether protoporphyrin IX is channeled towards Mg-containing chlorophyllides or Fe-containing hemes. The two ferrochelatases (FC1 and FC2) found in Arabidopsis thaliana have been identified and characterized. The difference in expression pattern and localization between the two ferrochelatases has been interpreted as a division of the corresponding function. FC1 has been shown to be co-expressed with the entry enzyme of the tetrapyrrole biosynthesis I (from glutamate), i.e. glutamyl-tRNA reductase (HEMA2) and is involved under normal conditions in heme biosynthesis in non-photosynthetic tissues. However, under oxidative stress, FC1 together with HEMA2 is induced in photosynthetic tissues and contributes to heme supply for defensive hemoproteins such as cytochrome P450's. The other cooperative pair, i.e. FC2 and HEMA1 is involved under normal conditions in heme biosynthesis in photosynthetic tissues [PMID 17416636]. Two more enzymes involved in the heme biosynthesis have been characterized in Arabidopsis thaliana so far. Coproporphyrinogen III oxidase, which forms protoporphyrinogen IX by oxidative decarboxylation and protoporphyrinogen oxidase generating protoporphyrin IX the aforementioned branchpoint compound of the pathway [PMID 8982084].
